beta-Lactam resistance - Chlamydia poikilotherma
KEGG pathway chla01501
Organism: Chlamydia poikilotherma (Prokaryotes > Bacteria > Chlamydiota > Chlamydia)
The steps and any description are KEGG's general ones. This genome's genes are matched to them by orthology.
Class: Human Diseases > Drug resistance: antimicrobial

[Interactions and regulation (reference wiring, genes placed by orthology)]
- beta-Lactam antibiotics inhibits penA.
- beta-Lactam antibiotics indirectly activates oppA_1 group (oppA_1, oppB, oppC, gsiA_4, gsiA_3).

[Genes]
- oppA_1 (C834K_0569): Stage 0 sporulation protein KA,oligopeptide ABC transporter substrate-binding protein OppA,ABC-type oligopeptide transport system, periplasmic component,nickel ABC transporter, nickel/metallophore periplasmic binding protein,Bacterial extracellular solute-binding proteins, family 5 Middle [K15580]
- oppB (C834K_0619): Oligopeptide transport system permease protein oppB,oligopeptide transporter permease,nickel ABC transporter, permease subunit NikB,Binding-protein-dependent transport system inner membrane component [K15581]
- oppC (C834K_0620): Oligopeptide transport system permease protein oppC,oligopeptide ABC transporter permease OppC,ABC-type antimicrobial peptide transport system, permease component,nickel ABC transporter, permease subunit NikC,Binding-protein-dependent transport system inner membrane component [K15582]
- gsiA_4 (C834K_0622): Glutathione import ATP-binding protein GsiA,dipeptide transporter ATP-binding subunit,ABC-type oligopeptide transport system, ATPase component,nickel import ATP-binding protein NikE,ABC transporter [K15583]
- gsiA_3 (C834K_0621): Glutathione import ATP-binding protein GsiA,oligopeptide transporter ATP-binding component,ABC-type oligopeptide transport system, ATPase component,nickel import ATP-binding protein NikD,ABC transporter [K10823]
- penA (C834K_0394): Penicillin-binding protein 2,peptidoglycan synthase FtsI,Membrane carboxypeptidase/penicillin-binding protein,stage V sporulation protein D,Penicillin binding protein transpeptidase domain [K03587; EC 3.4.16.4]
